DUMP biosynthesis in Legionella santicrucis

Class: Pyrimidine metabolism. Proteins placed by automatic annotation (unreviewed entries).

Sub-pathway: dUMP from dCTP (dUTP route)
Step 1 of 2: dCTP deaminase (EC 3.5.4.13). Genes: dcd (Lsan_3920, A0A0W0YA68)
  dCTP + H2O + H(+) = dUTP + NH4(+) [RHEA:22680]
Step 2 of 2: dUTP diphosphatase (EC 3.6.1.23). Genes: dut (Lsan_1233, A0A0W0Z3S1)
  dUTP + H2O = dUMP + diphosphate + H(+) [RHEA:10248]
